Pathway: Xylene degradation - Paenibacillus rhizovicinus
KEGG pathway prz00622
Organism: Paenibacillus rhizovicinus (Prokaryotes > Bacteria > Bacilli > Paenibacillus)
The steps and any description are KEGG's general ones. This genome's genes are matched to them by orthology.
Class: Metabolism > Xenobiotics biodegradation and metabolism

## Reactions
- 4-Hydroxy-2-oxopentanoate => Pyruvate + Acetaldehyde. Acetaldehyde + Pyruvate <=> 4-Hydroxy-2-oxopentanoate (R00750, EC 4.1.3.39). Catalysed by 4-hydroxy 2-oxovalerate aldolase: GZH47_22680.
- 4-Methylcatechol => 2-Hydroxy-5-methyl-cis,cis-muconic semialdehyde. 4-Methylcatechol + Oxygen <=> 2-Hydroxy-5-methyl-cis,cis-muconic semialdehyde (R05295, EC 1.13.11.2). Catalysed by catechol 2,3-dioxygenase: GZH47_20460.
- 2,3-Dihydroxytoluene => 2-Hydroxy-6-keto-2,4-heptadienoate. 2,3-Dihydroxytoluene + Oxygen <=> 2-Hydroxy-6-keto-2,4-heptadienoate (R04089, EC 1.13.11.2). Catalysed by catechol 2,3-dioxygenase: GZH47_20460.
